# Pentose and glucuronate interconversions - Aquitalea magnusonii
KEGG pathway amah00040
Organism: Aquitalea magnusonii (Prokaryotes > Bacteria > Betaproteobacteria > Aquitalea)
Genes are placed on KEGG's reference pathway by orthology. The organism may not use every step.
Class: Metabolism > Carbohydrate metabolism

Reactions:
  UDP-glucose <=> UDP-glucuronate. UDP-glucose + H2O + 2 NAD+ <=> UDP-glucuronate + 2 NADH + 2 H+ (R00286, EC 1.1.1.22). Catalysed by UDPglucose 6-dehydrogenase: DLM_3384, DLM_2804.
  D-Glucose 1-phosphate => UDP-glucose. UTP + D-Glucose 1-phosphate <=> Diphosphate + UDP-glucose (R00289, EC 2.7.7.9). Catalysed by UTP--glucose-1-phosphate uridylyltransferase: DLM_4536.
  D-Fructuronate <=> D-Mannonate. D-Mannonate + NAD+ <=> D-Fructuronate + NADH + H+ (R02454, EC 1.1.1.57). Catalysed by fructuronate reductase: DLM_0676.
  D-Mannonate <=> 2-Dehydro-3-deoxy-D-gluconate. D-Mannonate <=> 2-Dehydro-3-deoxy-D-gluconate + H2O (R05606, EC 4.2.1.8). Catalysed by mannonate dehydratase: DLM_1803; mannonate dehydratase: DLM_0673.
  L-Gulonate <=> D-Fructuronate. L-Gulonate + NAD+ <=> D-Fructuronate + NADH + H+ (R10848, EC 1.1.1.380). Catalysed by L-gulonate 5-dehydrogenase: DLM_0674.
  2,5-Dioxopentanoate => 2-Oxoglutarate. 2,5-Dioxopentanoate + NADP+ + H2O <=> 2-Oxoglutarate + NADPH + H+ (R00264, EC 1.2.1.26). Catalysed by 2,5-dioxopentanoate dehydrogenase: DLM_1556.
  D-Ribulose 5-phosphate <=> D-Xylulose 5-phosphate (R01529, EC 5.1.3.1). Catalysed by ribulose-phosphate 3-epimerase: DLM_1142.
